# Solute transport > carrier-mediated transport > MFS superfamily > organic anion transporter (OATP)

Organism: Utricularia gibba
Source: MapMan bin assignment (PLAZA 5.0)

Genes assigned to this bin (3):
- unitig_22.g6839
- unitig_21.g20706
- unitig_8.g3415

Identifier: 24.2.2.12
Parent bin: Solute transport > carrier-mediated transport > MFS superfamily
